Phenylacetate degradation in Ruminiclostridium herbifermentans

Class: Aromatic compound metabolism. Proteins placed by automatic annotation (unreviewed entries).

Member: phenylacetate--CoA ligase (EC 6.2.1.30). Genes: EHE19_010640 (A0A4U7JID7)
  2-phenylacetate + ATP + CoA = phenylacetyl-CoA + AMP + diphosphate [RHEA:20956]
